DNA damage response > homologous recombination repair (HR) > BRCA1-BARD1 DNA-damage response heterodimer
Glycine max, MapMan bin assignment (PLAZA 5.0)

Identifier: 14.3.1
Parent bin: DNA damage response > homologous recombination repair (HR)
Child terms with annotated genes: DNA damage response > homologous recombination repair (HR) > BRCA1-BARD1 DNA-damage response heterodimer > component BRCA1/BARD1 (6)

DNA damage response > homologous recombination repair (HR) > BRCA1-BARD1 DNA-damage response heterodimer > component BRCA1/BARD1 (6):
- LOC100306420 (BRCA1 carboxy-terminal domain-containing protein)
- LOC100784883 (BRCA1-associated RING domain protein 1)
- LOC100789372 (BRCT domain-containing protein)
- LOC100803849 (uncharacterized LOC100803849)
- LOC100804958 (BRCT domain-containing protein)
- LOC100817519 (uncharacterized LOC100817519)
